MapMan bin: Chromatin organisation > DNA methylation > ROS1-mediated DNA demethylation
Species: Oryza alta
Database: MapMan bin assignment (PLAZA 5.0)
Identifier: 12.5.3
Parent bin: Chromatin organisation > DNA methylation
Child terms with annotated genes: Chromatin organisation > DNA methylation > ROS1-mediated DNA demethylation > methylcytosine-specific DNA glycosylase (ROS1) (9); Chromatin organisation > DNA methylation > ROS1-mediated DNA demethylation > ROS1-recruitment complex (8); Chromatin organisation > DNA methylation > ROS1-mediated DNA demethylation > regulatory factor (MEM1) (2)

Chromatin organisation > DNA methylation > ROS1-mediated DNA demethylation > methylcytosine-specific DNA glycosylase (ROS1) (9):
GWHGAZTO018511, GWHGAZTO033795, GWHGAZTO035104, GWHGAZTO040604, GWHGAZTO053884, GWHGAZTO078721, GWHGAZTO082804, GWHGAZTO084028, GWHGAZTO084029

Chromatin organisation > DNA methylation > ROS1-mediated DNA demethylation > ROS1-recruitment complex (8):
- GWHGAZTO079340
- GWHGAZTO016770
- GWHGAZTO068511
- GWHGAZTO029665
- GWHGAZTO032269
- GWHGAZTO045578
- GWHGAZTO031554
- GWHGAZTO031555

Chromatin organisation > DNA methylation > ROS1-mediated DNA demethylation > regulatory factor (MEM1) (2):
GWHGAZTO056101 GWHGAZTO003731
